L-homocysteine biosynthesis in Flavobacterium cupreum

Class: Amino-acid biosynthesis. Proteins placed by automatic annotation (unreviewed entries).

Sub-pathway: L-homocysteine from S-adenosyl-L-homocysteine
Step 1 of 1: adenosylhomocysteinase (EC 3.13.2.1). Genes: ahcY (D0817_07520, A0A434A9H3)
  S-adenosyl-L-homocysteine + H2O = L-homocysteine + adenosine [RHEA:21708]
